D-alanine biosynthesis in Sulfitobacter brevis

Class: Amino-acid biosynthesis. Proteins placed by automatic annotation (unreviewed entries).

Sub-pathway: D-alanine from L-alanine
Step 1 of 1: alanine racemase (EC 5.1.1.1). Genes: SAMN04488523_109115 (A0A1I2CGS4)
  L-alanine = D-alanine [RHEA:20249]
